EMBL GEMs Halalkalibacillus halophilus DSM 18494: TCA cycle
Organism: Halalkalibacillus halophilus DSM 18494
3 reactions and 4 genes.
The model file names no subsystems; reactions are grouped by the subsystem or pathway that their identifiers have in BiGG, VMH, KEGG or MetaCyc, so a group may be only a fragment of its pathway.

reaction | equation | compartment | EC | gene rule | PMID
PC: Pyruvate carboxylase | ATP + Bicarbonate + Pyruvate => ADP + H+ + Oxaloacetate + Phosphate | cytosol | 6.4.1.1 | WP_027963066.1 or WP_027963302.1 | -
PDHcr: Pyruvate dehydrogenase (dihydrolipoamide dehydrogenase) reversible | NAD+ + Dihydrolipoamide => H+ + NADH + Lipoamide | cytosol | 1.8.1.4 | WP_027963053.1 or WP_027964202.1 | -
AKGDa: Oxoglutarate dehydrogenase (lipoamide) | 2-Oxoglutarate + H+ + Lipoamide <=> CO2 + S Succinyldihydrolipoamide | cytosol | 1.2.4.2 | - | -